Organism: Kitasatospora aureofaciens. Proteins placed by automatic annotation (unreviewed entries).

Sub-pathway: IMP from hypoxanthine
Step 1 of 1: hypoxanthine phosphoribosyltransferase (EC 2.4.2.8). Genes: HS99_0028805 (A0A1E7N753)
  IMP + diphosphate = hypoxanthine + 5-phospho-alpha-D-ribose 1-diphosphate [RHEA:17973]
  GMP + diphosphate = guanine + 5-phospho-alpha-D-ribose 1-diphosphate [RHEA:25424]

Pathway: IMP biosynthesis via salvage pathway (purine metabolism) in Kitasatospora aureofaciens.
